Organism: Danio rerio

Inferred computationally, by protein orthology, from the curated human pathway; names of forms and residue numbers follow that pathway's proteins.

Steps, following the curated links (steps without a link are placed after those that make their inputs):

(1) ALDOB tetramer cleaves Fru-1-P to GA and DHAP
Equation: beta-D-Fru 1-P => GA + DHAP
Location: cytosol
Catalyst: ALDOB tetramer, fructose-1-phosphate aldolase activity
Where:
  beta-D-Fru 1-P = beta-D-fructofuranose 1-phosphate(2-)
  GA = D-glyceraldehyde
  DHAP = glycerone phosphate(2-)
  ALDOB tetramer = complex of 4 ALDOB
References, PMID: 9610797, 13093749, 805723, 8535439, 11679716, 5353106, 5777313
Next: step 2
Leads on, in another pathway, to: TPI1 dimer isomerizes DHAP to GA3P

(2) ATP + D-glyceraldehyde => ADP + D-glyceraldehyde 3-phosphate
Equation: GA + ATP => ADP + GA3P
Location: cytosol
Catalyst: TKFC:2Mg2+ dimer, triokinase activity (EC 2.7.1.28)
Where:
  GA3P = D-glyceraldehyde 3-phosphate(2-)
  TKFC:2Mg2+ dimer = complex of 4 Mg2+, 2 TKFC
References, PMID: 13093749, 16289032, 22098443, 4688871, 24569995, 24289155
Leads on, in another pathway, to: GADPH tetramer dehydrogenates GA3P

(3) GLYCTK phosphorylates DGA to 3PDGA
Equation: DGA + ATP => 3PDGA + H+ + ADP
Location: cytosol
Catalyst: GLYCTK, glycerate kinase activity (EC 2.7.1.31)
Where:
  DGA = D-glycerate
  3PDGA = 3-phosphonato-D-glycerate(3-)
References, PMID: 20949620, 16753811, 2537226

Genes (3): aldob, glyctk, tkfc

Name of the pathway: Fructose catabolism
Reactome R-DRE-70350; GO: obsolete fructose catabolic process to hydroxyacetone phosphate and glyceraldehyde-3-phosphate (GO:0061624)

Part of: Fructose metabolism

References, PMID: 8213607, 5823111